Organism: Chlamydomonas reinhardtii
Source: MapMan bin assignment (PLAZA 5.0)

Genes assigned to this bin (2):
- CHLRE_11g467631v5 (uncharacterized protein)
- CHLRE_16g668950v5 (uncharacterized protein)

MapMan bin: Protein homeostasis > proteolysis > metallopeptidase activities > carboxypeptidase activities > M14-class carboxypeptidase
Identifier: 19.4.5.7.1
Parent bin: Protein homeostasis > proteolysis > metallopeptidase activities > carboxypeptidase activities
